A KEGG organism pathway
Organism: Roseburia faecis (Prokaryotes > Bacteria > Clostridia > Roseburia)
The steps and any description are KEGG's general ones. This genome's genes are matched to them by orthology.

## Reaction sequence 1
Step 1: L-Aspartate => Iminoaspartate. L-Aspartate + Oxygen <=> Iminoaspartate + Hydrogen peroxide (R00481, EC 1.4.3.16). Catalysed by L-aspartate oxidase: ACIRUI_16050.
Step 2: Iminoaspartate => Quinolinate. Quinolinate + 2 H2O + Orthophosphate <=> Iminoaspartate + Glycerone phosphate (R04292, EC 2.5.1.72). Catalysed by quinolinate synthase: nadA (ACIRUI_07710).
Step 3: Quinolinate => Nicotinate D-ribonucleotide. Nicotinate D-ribonucleotide + Diphosphate + CO2 <=> Quinolinate + 5-Phospho-alpha-D-ribose 1-diphosphate (R03348, EC 2.4.2.19). Catalysed by nicotinate-nucleotide pyrophosphorylase (carboxylating): nadC (ACIRUI_16055).
Step 4: Nicotinate D-ribonucleotide <=> Deamino-NAD+. ATP + Nicotinate D-ribonucleotide <=> Diphosphate + Deamino-NAD+ (R03005, EC 2.7.7.18). Catalysed by nicotinate-nucleotide adenylyltransferase: nadD (ACIRUI_03205).
Step 5: Deamino-NAD+ => NAD+. ATP + Deamino-NAD+ + L-Glutamine + H2O <=> AMP + Diphosphate + NAD+ + L-Glutamate (R00257, EC 6.3.5.1). Catalysed by NAD+ synthase (glutamine-hydrolysing): ACIRUI_00810.

## Further reactions
- Nicotinate D-ribonucleotide <=> Nicotinate. Nicotinate D-ribonucleotide + Diphosphate + ADP + Orthophosphate <=> Nicotinate + 5-Phospho-alpha-D-ribose 1-diphosphate + ATP + H2O + H+ (R01724, EC 6.3.4.21). Catalysed by nicotinate phosphoribosyltransferase: pncB (ACIRUI_02095).
- Nicotinate D-ribonucleoside <=> Nicotinate. Nicotinate D-ribonucleoside + Orthophosphate <=> Nicotinate + alpha-D-Ribose 1-phosphate + H+ (R02295, EC 2.4.2.1). Catalysed by purine-nucleoside phosphorylase: ACIRUI_04550.
- Deamino-NAD+ => Nicotinate D-ribonucleotide. Deamino-NAD+ + H2O <=> AMP + Nicotinate D-ribonucleotide (R03004, EC 3.6.1.22). Catalysed by NAD+ diphosphatase: nudC (ACIRUI_05270).
- NAD+ => Nicotinamide D-ribonucleotide. NAD+ + H2O <=> AMP + Nicotinamide D-ribonucleotide (R00103, EC 3.6.1.22). Catalysed by NAD+ diphosphatase: nudC.
- Nicotinamide D-ribonucleotide <=> NAD+. ATP + Nicotinamide D-ribonucleotide <=> Diphosphate + NAD+ (R00137, EC 2.7.7.18). Catalysed by nicotinate-nucleotide adenylyltransferase: nadD.
- NAD+ => NADP+. ATP + NAD+ <=> ADP + NADP+ (R00104, EC 2.7.1.23). Catalysed by NAD+ kinase: ACIRUI_03945.
- NAD+ => Nicotinamide. NAD+ + Histone N6-acetyl-L-lysine + H2O <=> Nicotinamide + Histone-L-lysine + O-Acetyl-ADP-ribose + H+ (R10633, EC 2.3.1.286). Catalysed by NAD-dependent protein deacetylase/lipoamidase: ACIRUI_10435.
- NAD+ => Nicotinamide. NAD+ + Protein N6-acetyl-L-lysine + H2O <=> Nicotinamide + Protein lysine + O-Acetyl-ADP-ribose + H+ (R10634, EC 2.3.1.286). Catalysed by NAD-dependent protein deacetylase/lipoamidase: ACIRUI_10435.
- Nicotinamide D-ribonucleotide => Nicotinate D-ribonucleotide. Nicotinamide D-ribonucleotide + H2O <=> Nicotinate D-ribonucleotide + Ammonia (R02322, EC 3.5.1.42). Catalysed by nicotinamide-nucleotide amidase: ACIRUI_03090.
- Nicotinamide-beta-riboside <=> Nicotinamide. Nicotinamide-beta-riboside + Orthophosphate <=> Nicotinamide + alpha-D-Ribose 1-phosphate (R02294, EC 2.4.2.1). Catalysed by purine-nucleoside phosphorylase: ACIRUI_04550.

The pathway described above: Nicotinate and nicotinamide metabolism - Roseburia faecis
KEGG pathway rfc00760
Class: Metabolism > Metabolism of cofactors and vitamins

## Modules complete in this genome
- NAD biosynthesis, aspartate => quinolinate => NAD (M00115)
